A KEGG organism pathway
Organism: Chryseobacterium suipulveris (Prokaryotes > Bacteria > Bacteroidota > Chryseobacterium)
Derived from the reference map by orthology, which does not show that the pathway is active here.
Only part of this genome's gene assignments is listed here.

[Reaction sequence 1]
1. D-Fructose 6-phosphate + D-Glyceraldehyde 3-phosphate <=> D-Erythrose 4-phosphate + D-Xylulose 5-phosphate (R01067, EC 2.2.1.1). Catalysed by transketolase: MTP09_10295, MTP09_10300.
2. D-Erythrose 4-phosphate + D-Fructose 6-phosphate <=> Sedoheptulose 7-phosphate + D-Glyceraldehyde 3-phosphate. Sedoheptulose 7-phosphate + D-Glyceraldehyde 3-phosphate <=> D-Erythrose 4-phosphate + D-Fructose 6-phosphate (R08575, EC 2.2.1.2). Catalysed by transaldolase: fsa (MTP09_06870).
3. Sedoheptulose 7-phosphate + D-Glyceraldehyde 3-phosphate <=> D-Ribose 5-phosphate + D-Xylulose 5-phosphate (R01641, EC 2.2.1.1). Catalysed by transketolase: MTP09_10295, MTP09_10300.
4. D-Xylulose 5-phosphate <=> D-Ribulose 5-phosphate. D-Ribulose 5-phosphate <=> D-Xylulose 5-phosphate (R01529, EC 5.1.3.1). Catalysed by ribulose-phosphate 3-epimerase: rpe (MTP09_08185).
5. D-Ribulose 5-phosphate <=> D-Ribose 5-phosphate. D-Ribose 5-phosphate <=> D-Ribulose 5-phosphate (R01056, EC 5.3.1.6). Catalysed by ribose 5-phosphate isomerase B: rpiB (MTP09_00210).

[Reaction sequence 2 (genes listed for only part of it)]
1. beta-D-Glucose 6-phosphate => D-Glucono-1,5-lactone 6-phosphate. Reaction R02736 or R10907.
2. D-Glucono-1,5-lactone 6-phosphate => 6-Phospho-D-gluconate. Reaction R02035.
3. 6-Phospho-D-gluconate => D-Ribulose 5-phosphate. Reaction R01528 or R10221.
4. D-Ribulose 5-phosphate <=> D-Xylulose 5-phosphate. Reaction R01529 (rpe), as in step 4 of reaction sequence 1.
5. From the product of step 3: D-Ribulose 5-phosphate <=> D-Ribose 5-phosphate. Reaction R01056 (rpiB), as in step 5 of reaction sequence 1.
6. D-Ribose 5-phosphate + D-Xylulose 5-phosphate <=> Sedoheptulose 7-phosphate + D-Glyceraldehyde 3-phosphate. Reaction R01641 (MTP09_10295, MTP09_10300), as in step 3 of reaction sequence 1.
7. Sedoheptulose 7-phosphate + D-Glyceraldehyde 3-phosphate <=> D-Erythrose 4-phosphate + D-Fructose 6-phosphate. Reaction R08575 (fsa), as in step 2 of reaction sequence 1.
8. D-Erythrose 4-phosphate + D-Xylulose 5-phosphate <=> D-Fructose 6-phosphate + D-Glyceraldehyde 3-phosphate. Reaction R01067 (MTP09_10295, MTP09_10300), as in step 1 of reaction sequence 1.
9. D-Fructose 6-phosphate <=> alpha-D-Glucose 6-phosphate. alpha-D-Glucose 6-phosphate <=> D-Fructose 6-phosphate (R13199, EC 5.3.1.9). Catalysed by glucose-6-phosphate isomerase: pgi (MTP09_13595).
10. alpha-D-Glucose 6-phosphate <=> beta-D-Glucose 6-phosphate (R02739, EC 5.3.1.9). Catalysed by glucose-6-phosphate isomerase: pgi.

[Reaction sequence 3 (genes listed for only part of it)]
1. D-Ribulose 5-phosphate + Formaldehyde <=> D-arabino-Hex-3-ulose 6-phosphate. Reaction R05338.
2. D-arabino-Hex-3-ulose 6-phosphate <=> D-Fructose 6-phosphate. Reaction R05339.
3. D-Fructose 6-phosphate => D-Fructose 1,6-bisphosphate. ATP + D-Fructose 6-phosphate <=> ADP + D-Fructose 1,6-bisphosphate (R00756, EC 2.7.1.11). Catalysed by 6-phosphofructokinase 1: pfkA (MTP09_10030).
4. D-Fructose 1,6-bisphosphate <=> D-Glyceraldehyde 3-phosphate. D-Fructose 1,6-bisphosphate <=> Glycerone phosphate + D-Glyceraldehyde 3-phosphate (R01068, EC 4.1.2.13). Catalysed by fructose-bisphosphate aldolase, class II: fbaA (MTP09_00500).

[Further reactions]
- D-Ribose 5-phosphate <=> 5-Phospho-alpha-D-ribose 1-diphosphate. ATP + D-Ribose 5-phosphate <=> AMP + 5-Phospho-alpha-D-ribose 1-diphosphate (R01049, EC 2.7.6.1). Catalysed by ribose-phosphate pyrophosphokinase: MTP09_00815.
- D-Fructose 1,6-bisphosphate => D-Fructose 6-phosphate. D-Fructose 1,6-bisphosphate + H2O <=> D-Fructose 6-phosphate + Orthophosphate (R00762, EC 3.1.3.11). Catalysed by fructose-1,6-bisphosphatase I: fbp (MTP09_03370).
- alpha-D-Glucose 6-phosphate <=> beta-D-Fructose 6-phosphate (R02740, EC 5.3.1.9). Catalysed by glucose-6-phosphate isomerase: pgi.
- D-Ribose <=> D-Ribose 5-phosphate. ATP + D-Ribose <=> ADP + D-Ribose 5-phosphate (R01051, EC 2.7.1.15). Catalysed by ribokinase: MTP09_12120.
- alpha-D-Ribose 1-phosphate <=> D-Ribose 5-phosphate (R01057, EC 5.4.2.2). Catalysed by phosphoglucomutase: MTP09_07720.
- 2-Deoxy-D-ribose 5-phosphate <=> D-Glyceraldehyde 3-phosphate. 2-Deoxy-D-ribose 5-phosphate <=> D-Glyceraldehyde 3-phosphate + Acetaldehyde (R01066, EC 4.1.2.4). Catalysed by deoxyribose-phosphate aldolase: deoC (MTP09_03650).
- Deoxyribose <=> 2-Deoxy-D-ribose 5-phosphate. 2-Deoxy-D-ribose 5-phosphate + ADP <=> Deoxyribose + ATP (R02750, EC 2.7.1.15). Catalysed by ribokinase: MTP09_12120.

Name of this pathway: Pentose phosphate pathway - Chryseobacterium suipulveris
KEGG pathway csup00030
Class: Metabolism > Carbohydrate metabolism

[Modules complete in this genome]
- PRPP biosynthesis, ribose-5P => PRPP (M00005)
- Pentose phosphate pathway, non-oxidative phase, fructose-6P => ribose-5P (M00007)
